Organism: Oryza alta
Source: MapMan bin assignment (PLAZA 5.0)

TATA-box-binding component (8):
GWHGAZTO008662 GWHGAZTO067374 GWHGAZTO061011 GWHGAZTO067461 GWHGAZTO075756 GWHGAZTO067375 GWHGAZTO025830 GWHGAZTO015604

Component TAF15 (4):
GWHGAZTO097159, GWHGAZTO050680, GWHGAZTO043263, GWHGAZTO090808

Component HAF/TAF1 (2):
GWHGAZTO039819, GWHGAZTO088581

Component TAF2 (2):
GWHGAZTO097737 GWHGAZTO051295

Component TAF4 (4):
GWHGAZTO019851, GWHGAZTO024851, GWHGAZTO071504, GWHGAZTO074946

Component TAF7 (4):
GWHGAZTO004111, GWHGAZTO004112, GWHGAZTO056443, GWHGAZTO083147

Component TAF8 (7):
GWHGAZTO025371, GWHGAZTO067427, GWHGAZTO020275, GWHGAZTO075324, GWHGAZTO071914, GWHGAZTO015572, GWHGAZTO075323

Component TAF11 (2):
GWHGAZTO056740, GWHGAZTO004401

Component SPT3/TAF13 (2):
GWHGAZTO054874, GWHGAZTO002458

Component TAF14 (2):
GWHGAZTO036830, GWHGAZTO085716

MapMan bin: RNA biosynthesis > RNA polymerase II-dependent transcription > transcription co-activation > TFIId complex
Identifier: 15.3.4.2
Parent bin: RNA biosynthesis > RNA polymerase II-dependent transcription > transcription co-activation
Child terms with annotated genes: RNA biosynthesis > RNA polymerase II-dependent transcription > transcription co-activation > TFIId complex > TATA-box-binding component (8); RNA biosynthesis > RNA polymerase II-dependent transcription > transcription co-activation > TFIId complex > component TAF15 (4); RNA biosynthesis > RNA polymerase II-dependent transcription > transcription co-activation > TFIId complex > component HAF/TAF1 (2); RNA biosynthesis > RNA polymerase II-dependent transcription > transcription co-activation > TFIId complex > component TAF2 (2); RNA biosynthesis > RNA polymerase II-dependent transcription > transcription co-activation > TFIId complex > component TAF4 (4); RNA biosynthesis > RNA polymerase II-dependent transcription > transcription co-activation > TFIId complex > component TAF7 (4); RNA biosynthesis > RNA polymerase II-dependent transcription > transcription co-activation > TFIId complex > component TAF8 (7); RNA biosynthesis > RNA polymerase II-dependent transcription > transcription co-activation > TFIId complex > component TAF11 (2); RNA biosynthesis > RNA polymerase II-dependent transcription > transcription co-activation > TFIId complex > component SPT3/TAF13 (2); RNA biosynthesis > RNA polymerase II-dependent transcription > transcription co-activation > TFIId complex > component TAF14 (2)
